Lipid metabolism > fatty acid biosynthesis > fatty acid desaturation > delta-12/delta-15 fatty acid desaturase (FAD2/3/6-8)
Trochodendron aralioides, MapMan bin assignment (PLAZA 5.0)

Identifier: 5.1.7.3
Parent bin: Lipid metabolism > fatty acid biosynthesis > fatty acid desaturation

Genes assigned to this bin (18):
TAR243G0002, TAR365G0803, TAR365G0854, TAR369G0173, TAR369G0414, TAR369G0613, TAR369G0863, TAR376G0257, TAR515G0001, TAR622G1330, TAR623G1170, TAR623G1536, TAR625G0254, TAR626G1226, TAR633G0757, TAR633G0768, TAR633G1953, TAR636G1070
